A KEGG organism pathway
Organism: Salinicola sp. JS01 (Prokaryotes > Bacteria > other Gammaproteobacteria > Salinicola)
Derived from the reference map by orthology, which does not show that the pathway is active here.

Genes:
- QO259_11175: serine O-acetyltransferase [K00640; EC 2.3.1.30]
- QO259_11965: serine acetyltransferase [K00640; EC 2.3.1.30]

Name of this pathway: Exopolysaccharide biosynthesis - Salinicola sp. JS01
KEGG pathway sajs00543
Class: Metabolism > Glycan biosynthesis and metabolism
